Amino Acid Metabolism in Alkalitalea saponilacus SC BZ SP2
Subsystem of EMBL GEMs Alkalitalea saponilacus SC BZ SP2, a genome-scale metabolic model of Alkalitalea saponilacus SC BZ SP2. It holds 7 reactions and 5 genes.
The model file names no subsystems; reactions are grouped by the subsystem or pathway that their identifiers have in BiGG, VMH, KEGG or MetaCyc, so a group may be only a fragment of its pathway.

1. L-alanine dehydrogenase (ALAD_L), EC 1.4.1.1
   L-Alanine + H2O + NAD+ => H+ + NADH + Ammonium + Pyruvate  (cytosol)
   Genes: WP_079557428.1

2. Carboxyspermidine dehydrogenase (CSPMDDH), EC 1.5.1.43
   L-Aspartate 4-semialdehyde + H+ + NADPH + Putrescine => H2O + NADP+ + Carboxyspermidine  (cytosol)
   Genes: WP_079558621.1

3. Carboxynorspermidine decarboxylase (CSPMDDC), EC 4.1.1.96
   H+ + Carboxyspermidine => CO2 + Spermidine  (cytosol)
   Genes: WP_079558623.1

4. Ornithine transacetylase (ORNTAC), EC 2.3.1.35
   N2-Acetyl-L-ornithine + L-Glutamate <=> N-Acetyl-L-glutamate + Ornithine  (cytosol)
   Genes: WP_079557984.1

5. Phenylacetate-CoA ligase (hydroxyphenylacetate) (PACCOAL2), EC 6.2.1.-
   ATP + CoA + 4-Hydroxyphenylacetate => AMP + Diphosphate + 4 Hydroxyphenylacetyl CoA C29H42N7O18P3S  (cytosol)
   Genes: WP_079557546.1

6. Phenylacetate-CoA ligase (indoleacetate) (PACCOAL3)
   ATP + CoA + Indole 3 acetate => AMP + Diphosphate + S-2-(indol-3-yl)acetyl-CoA  (cytosol)
   Genes: WP_079557546.1

7. Phosphoserine:homoserine phosphotransferase (STPT1)
   L-Homoserine + O-Phospho-L-serine => O-Phospho-L-homoserine + L-Serine  (cytosol)

Genes: WP_079557428.1, WP_079558623.1, WP_079558621.1, WP_079557984.1, WP_079557546.1